L-lysine degradation via saccharopine pathway in Hymenobacter swuensis DY53

Class: Amino-acid degradation. Proteins placed by automatic annotation (unreviewed entries).

Sub-pathway: glutaryl-CoA from L-lysine
Step 6 of 6: dihydrolipoyllysine-residue succinyltransferase (EC 2.3.1.61). Genes: Hsw_3888 (W8F3G8)
  N(6)-[(R)-dihydrolipoyl]-L-lysyl-[protein] + succinyl-CoA = N(6)-[(R)-S(8)-succinyldihydrolipoyl]-L-lysyl-[protein] + CoA [RHEA:15213]
